# Lipid metabolism > sphingolipid biosynthesis > serine C-palmitoyltransferase complex > small regulatory subunit ssSPT

Organism: Allium sativum
Source: MapMan bin assignment (PLAZA 5.0)

Genes assigned to this bin (1):
- Asa6G05770

Identifier: 5.4.1.3
Parent bin: Lipid metabolism > sphingolipid biosynthesis > serine C-palmitoyltransferase complex
